Transferases: acyltransferases (EC 2.3) in the metabolic network rhea_CLOAB of Clostridium acetobutylicum (strain ATCC 824 / DSM 792 / JCM 1419 / IAM 19013 / LMG 5710 / NBRC 13948 / NRRL B-527 / VKM B-1787 / 2291 / W)

- homoserine O-acetyltransferase: acetyl-CoA + L-homoserine <=> CoA + O-acetyl-L-homoserine [generic compartment 1]. Genes: CA_C1825. EC 2.3.1.31
- phosphate butyryltransferase: butanoyl-CoA + phosphate <=> CoA + butanoyl phosphate [generic compartment 1]. Genes: CA_C3076. EC 2.3.1.19
- beta-ketoacyl-[acyl-carrier-protein] synthase III: 3-oxobutanoyl-[ACP] + CoA + CO2 <=> acetyl-CoA + carboxyacetyl-[acyl-carrier protein] [generic compartment 1]. Genes: CA_C3578. EC 2.3.1.180
- N(6)-L-threonylcarbamoyladenine synthase: adenosine(37) in tRNA + L-threonylcarbamoyladenylate <=> N(6)-L-threonylcarbamoyladenosine(37) in tRNA + AMP [generic compartment 1]. Genes: CA_C0901. EC 2.3.1.234
- phosphate acyltransferase: a fatty acyl-[ACP] + phosphate <=> holo-[ACP] + an acyl phosphate [generic compartment 1]. Genes: CA_C1746. EC 2.3.1.274
- protein acetyllysine N-acetyltransferase: N(6)-acetyl-L-lysyl-[protein] + NAD(+) + H2O <=> L-lysyl-[protein] + nicotinamide + 2''-O-acetyl-ADP-D-ribose [generic compartment 1]. Genes: CA_C0284. EC 2.3.1.286
- 2-isopropylmalate synthase: acetyl-CoA + 3-methyl-2-oxobutanoate + H2O <=> CoA + H(+) + (2S)-2-isopropylmalate [generic compartment 1]. Genes: CA_C0273. EC 2.3.3.13
- phosphate acetyltransferase: acetyl-CoA + phosphate <=> CoA + acetyl phosphate [generic compartment 1]. Genes: CA_C1742. EC 2.3.1.8
- acetyl-CoA C-acetyltransferase: acetoacetyl-CoA + CoA <=> 2 acetyl-CoA [generic compartment 1]. Genes: CA_C2873. EC 2.3.1.9
- tetrahydrodipicolinate N-acetyltransferase: acetyl-CoA + (S)-2,3,4,5-tetrahydrodipicolinate + H2O <=> CoA + L-2-acetamido-6-oxoheptanedioate [generic compartment 1]. Genes: CA_C2381. EC 2.3.1.89
- glutamate N-acetyltransferase: N-acetyl-L-glutamate + L-ornithine <=> L-glutamate + N(2)-acetyl-L-ornithine [generic compartment 1]. Genes: CA_C2391 or CA_C3020. EC 2.3.1.35
- glucosamine-1-phosphate N-acetyltransferase: acetyl-CoA + alpha-D-glucosamine 1-phosphate <=> CoA + N-acetyl-alpha-D-glucosamine 1-phosphate + H(+) [generic compartment 1]. Genes: CA_C3222. EC 2.3.1.157
- acyl phosphate:glycerol-3-phosphate acyltransferase: a 1-acyl-sn-glycero-3-phosphate + phosphate <=> an acyl phosphate + sn-glycerol 3-phosphate [generic compartment 1]. Genes: CA_C2500. EC 2.3.1.275
- amino-acid N-acetyltransferase: acetyl-CoA + L-glutamate <=> CoA + N-acetyl-L-glutamate + H(+) [generic compartment 1]. Genes: CA_C2391 or CA_C3020. EC 2.3.1.1
